MapMan bin: Amino acid metabolism > degradation > lysine > D-2-hydroxyglutarate dehydrogenase
Species: Selaginella moellendorffii
Database: MapMan bin assignment (PLAZA 5.0)
Identifier: 4.2.4.4
Parent bin: Amino acid metabolism > degradation > lysine

Genes assigned to this bin (1):
- SMO364G0024
